# ABC transporters - Wenzhouxiangella marina
KEGG pathway wma02010
Organism: Wenzhouxiangella marina (Prokaryotes > Bacteria > other Gammaproteobacteria > Wenzhouxiangella)
The steps and any description are KEGG's general ones. This genome's genes are matched to them by orthology.
Class: Environmental Information Processing > Membrane transport

The ATP-binding cassette (ABC) transporters form one of the largest known protein families, and are widespread in bacteria, archaea, and eukaryotes. They couple ATP hydrolysis to active transport of a wide variety of substrates such as ions, sugars, lipids, sterols, peptides, proteins, and drugs. The structure of a prokaryotic ABC transporter usually consists of three components; typically two integral membrane proteins each having six transmembrane segments, two peripheral proteins that bind and hydrolyze ATP, and a periplasmic (or lipoprotein) substrate-binding protein. Many of the genes for the three components form operons as in fact observed in many bacterial and archaeal genomes. On the other hand, in a typical eukaryotic ABC transporter, the membrane spanning protein and the ATP-binding protein are fused, forming a multi-domain protein with the membrane-spanning domain (MSD) and the nucleotide-binding domain (NBD).

[Interactions and regulation (reference wiring, genes placed by orthology)]
* Orthophosphate is linked to the complex of WM2015_1855 [pstB] + WM2015_1856 [pstA] + WM2015_1857 [pstC] + WM2015_1858 [pstS] (relation type not given).
* Orthophosphoric monoester is linked to the complex of WM2015_663 [phnC] + WM2015_664 [phnE]/WM2015_665 [phnE] + WM2015_662 [phnD] (relation type not given).
* Lipopolysaccharide is linked to the complex of WM2015_498 [wzt] + WM2015_497 [wzm] (relation type not given).
* Sodium cation is linked to the complex of WM2015_2979 [natA] + WM2015_2980 [natB] (relation type not given).
* Fe3+ is linked to the complex of WM2015_416 [afuB] + WM2015_415 [afuA] (relation type not given).
* Lipoprotein is linked to the complex of WM2015_330 [lolD]/WM2015_1827 [lolD] + WM2015_331 [lolC_E_F]/WM2015_1828 [lolC_E_F] (relation type not given).
* Lipopolysaccharide is linked to the complex of WM2015_636 [lptB] + WM2015_1716 [lptG]/WM2015_469 [lptG] + WM2015_1717 [lptF]/WM2015_468 [lptF] (relation type not given).
* Heme is linked to the complex of WM2015_2137 [ccmA] + WM2015_2138 [ccmB] + WM2015_2139 [ccmC] (relation type not given).
* Oligopeptide is linked to the complex of WM2015_128 [oppF] + WM2015_127 [oppD] + WM2015_125 [oppC] + WM2015_124 [oppB] + WM2015_122 [oppA]/WM2015_123 [oppA] (relation type not given).
* Phospholipid is linked to the complex of WM2015_1941 [mlaF]/WM2015_2507 [mlaF] + WM2015_1942 [mlaE]/WM2015_2508 [mlaE] + WM2015_1944 [mlaC] + WM2015_1943 [mlaD]/WM2015_2506 [mlaD] + WM2015_1945 [mlaB] (relation type not given).

[Genes]
* WM2015_415: Iron ABC transporter substrate-binding protein [K02012]
* WM2015_416: Binding-protein-dependent transport systems inner membrane component [K02011]
* WM2015_1944: Toluene tolerance [K07323]
* WM2015_1943: ABC-type transport system involved in resistance to organic solvents periplasmic component [K02067]
* WM2015_2506: Mammalian cell entry related domain protein [K02067]
* WM2015_1942: ABC transporter permease [K02066]
* WM2015_2508: ABC transporter permease [K02066]
* WM2015_1945: hypothetical protein [K07122]
* WM2015_1941: ABC transporter, ATP-binding protein [K02065]
* WM2015_2507: iron ABC transporter ATP-binding protein [K02065]
* WM2015_1858: phosphate-binding protein [K02040]
* WM2015_1857: ABC-type transporter, integral membrane subunit [K02037]
* WM2015_1856: Phosphate ABC transporter, inner membrane subunit PstA [K02038]
* WM2015_1855: Phosphate import ATP-binding protein PstB [K02036; EC 7.3.2.1]
* WM2015_662: Phosphonate ABC transporter phosphonate-binding protein [K02044]
* WM2015_664: phosphate ABC transporter permease [K02042]
* WM2015_665: ABC-type phosphate/phosphonate transport system, permease component [K02042]
* WM2015_663: Phosphonates import ATP-binding protein PhnC [K02041; EC 7.3.2.2]
* WM2015_122: Oligopeptide ABC transporter periplasmic oligopeptide-binding protein [K15580]
* WM2015_123: Oligopeptide ABC transporter periplasmic oligopeptide-binding protein [K15580]
* WM2015_124: Oligopeptide transporter permease protein [K15581]
* WM2015_125: Oligopeptide transporter permease protein [K15582]
* WM2015_127: Oligopeptide transport ATP-binding protein oppD [K15583]
* WM2015_128: Oligopeptide/dipeptide ABC transporter, ATP-binding, C-terminal domain protein [K10823]
* WM2015_497: hypothetical protein [K09690]
* WM2015_498: Sugar ABC transporter ATP-binding protein [K09691; EC 7.5.2.14]
* WM2015_2980: ABC transporter permease [K09696]
* WM2015_2979: ABC transporter ATP-binding protein [K09697; EC 7.2.2.4]
* WM2015_2650: ABC transporter protein, putative [K20461]
* WM2015_2651: Bacitracin transport ATP-binding protein BcrA [K20459]
* WM2015_331: membrane protein [K09808]
* WM2015_1828: Permease protein LolE [K09808]
* WM2015_330: Lipoprotein-releasing system ATP-binding protein LolD [K09810; EC 7.6.2.-]
* WM2015_1827: Lipoprotein-releasing system ATP-binding protein LolD [K09810; EC 7.6.2.-]
* WM2015_2139: heme ABC transporter permease [K02195]
* WM2015_2138: heme ABC transporter permease [K02194]
* WM2015_2137: cytochrome C biogenesis protein CcmA [K02193; EC 7.6.2.5]
* WM2015_1717: hypothetical protein [K07091]
* WM2015_468: hypothetical protein [K07091]
* WM2015_1716: hypothetical protein [K11720]
* WM2015_469: hypothetical protein [K11720]
* WM2015_636: Lipopolysaccharide ABC transporter ATP-binding protein [K06861; EC 7.5.2.5]
* WM2015_1900: cell division protein FtsX [K09811]
* WM2015_1899: Cell division ATP-binding protein FtsE [K09812]
* WM2015_1823: ATP-binding protein [K11085; EC 7.5.2.6]
* WM2015_1394: hypothetical protein [K16012]
* WM2015_1395: ABC transporter ATP-binding protein [K16013]

[Compounds on the reference map, across all species]
Orthophosphate; L-Glutamate; D-Glucose; Heme; Manganese; Glycine; Zinc cation; L-Alanine; L-Lysine; L-Aspartate; Glutathione; Sulfate; L-Arginine; L-Glutamine; L-Serine; Copper; L-Ornithine; L-Phenylalanine; Urea; Nitrite; Sucrose; sn-Glycerol 3-phosphate; D-Fructose; Oligopeptide; Dipeptide; Choline; Glycerol; Biotin; D-Ribose; L-Leucine; Putrescine; L-Histidine; myo-Inositol; N-Acetyl-D-glucosamine; L-Proline; L-Amino acid; D-Mannose; Cobalt ion; D-Xylose; L-Valine; Cellobiose; L-Threonine; Maltose; Adenosine; Lactose; Nitrate; Taurine; Riboflavin; L-Arabinose; HCO3-; Nickel; Inosine; Uridine; Spermidine; Thiosulfate; Deoxyguanosine; D-Galacturonate; Lipopolysaccharide; Thiamine; Xylitol; Guanosine; Mannitol; L-Isoleucine; 5-Aminolevulinate; Pectate; Cytidine; Carnitine; L-Cystine; Raffinose; Erythritol; Deoxyuridine; Deoxyadenosine; Betaine; D-Sorbitol; D-Methionine; Phospholipid; Deoxycytidine; Choline sulfate; Cyclomaltodextrin; alpha,alpha-Trehalose; Orthophosphoric monoester; Hydroxyproline; Inositol 1-phosphate; 4-Trimethylammoniobutanoate; 4-Amino-5-hydroxymethyl-2-methylpyrimidine; Sodium cation; Cyanate; D-Allose; Phthalate; Xylobiose; Bacitracin; Chitobiose; Nopaline; D-Rhamnose; Xanthosine; Lipoprotein; Maltotriose; Maltodextrin; Oleandomycin; Isomaltotriose; Digalacturonate; 2-Aminoethylphosphonate; Galactose oligosaccharide; Methyl beta-D-galactoside; (E)-4-(Trimethylammonio)but-2-enoate; Octopine; Ciprofloxacin; Melibiose; Deoxyinosine; Vitamin B12; Fe(III)hydroxamate; Fe(III)dicitrate; Fe-enterobactin; Molybdate; Norfloxacin; Capsular polysaccharide; Lipo-oligosaccharide; Teichoic acid; Hemine; Sparfloxacin; Moxifloxacin; Polymyxin B; Colistin sulfate; Fe2+; Fe3+; Alkanesulfonate; Coelichelin; AI-2; Mannopine; Nickel(2+); N-Formyl-4-amino-5-aminomethyl-2-methylpyrimidine; alpha-1,5-L-Arabinobiose; alpha-1,5-L-Arabinotriose; alpha-1,5-L-Arabinotetraose; Aldotetraouronic acid; Tungstate; D-Galactofuranose; S-Methyl-L-cysteine; Maltotetraose
